One subsystem of Path2Models BMID000000142794, a genome-scale metabolic model of butyrate-producing bacterium SS3/4: 1 reaction and 1 gene.
The model assigns no subsystems; reactions are grouped by the KEGG pathway of their KEGG reaction, so a group may be only a fragment of its pathway. Arrows are two-way because the pipeline did not curate directions.

reaction | equation | compartment | EC | gene rule | PMID
4-hydroxy-2-oxopentanoate pyruvate-lyase (acetaldehyde-forming) | pyruvate + acetaldehyde <-> 4-hydroxy-2-oxopentanoate | intracellular | 4.1.3.39 | CK3_33700 | -

Subsystem: Dioxin degradation